Organism: Fonsecaea multimorphosa CBS 102226. Proteins placed by automatic annotation (unreviewed entries).

Other members. Genes: Z520_06837 (A0A0D2H6D3), Z520_07727 (A0A0D2IHG3), Z520_10397 (A0A0D2KB35)

Pathway: glycerol degradation via glycerol kinase pathway (polyol metabolism) in Fonsecaea multimorphosa CBS 102226.
